microcephaly, growth deficiency, seizures, and brain malformations
Mus musculus, Rat Genome Database disease ontology annotations

A syndrome that is characterized by intrauterine growth retardation, postnatal growth deficiency with severe microcephaly, and poor or absent psychomotor development, and that has material basis in homozygous mutation in the WDR4 gene on chromosome 21q22.

Identifier: DOID:0081051
Synonyms: MIGSB
Parent terms: is a microcephaly; is a epilepsy; is a syndrome; is a Growth Disorders; is a Nervous System Malformations
Evidence codes: ISO sequence orthology

Genes annotated directly (1):
- Wdr4 (WD repeat domain 4): ISO from OMIM; ISO from ClinVar PMID:25741868
